Peptidoglycan biosynthesis in Meiothermus luteus

Class: Cell wall biogenesis. Proteins placed by automatic annotation (unreviewed entries).

Member: D-alanine--D-alanine ligase (EC 6.3.2.4). Genes: ddl (Mlute_01806, A0A399EM66)
  2 D-alanine + ATP = D-alanyl-D-alanine + ADP + phosphate + H(+) [RHEA:11224]
Member: UDP-N-acetylmuramate dehydrogenase (EC 1.3.1.98). Genes: murB (Mlute_01269, A0A399EW29)
  UDP-N-acetyl-alpha-D-muramate + NADP(+) = UDP-N-acetyl-3-O-(1-carboxyvinyl)-alpha-D-glucosamine + NADPH + H(+) [RHEA:12248]
Member: UDP-N-acetylmuramoyl-L-alanine--D-glutamate ligase (EC 6.3.2.9). Genes: murD (Mlute_01265, A0A399EP86)
  UDP-N-acetyl-alpha-D-muramoyl-L-alanine + D-glutamate + ATP = UDP-N-acetyl-alpha-D-muramoyl-L-alanyl-D-glutamate + ADP + phosphate + H(+) [RHEA:16429]
Member: UDP-N-acetylglucosamine 1-carboxyvinyltransferase (EC 2.5.1.7). Genes: murA (Mlute_02068, A0A399EJI7)
  phosphoenolpyruvate + UDP-N-acetyl-alpha-D-glucosamine = UDP-N-acetyl-3-O-(1-carboxyvinyl)-alpha-D-glucosamine + phosphate [RHEA:18681]
Member: UDP-N-acetylmuramate--L-alanine ligase (EC 6.3.2.8). Genes: murC (Mlute_01268, A0A399ESF9)
  UDP-N-acetyl-alpha-D-muramate + L-alanine + ATP = UDP-N-acetyl-alpha-D-muramoyl-L-alanine + ADP + phosphate + H(+) [RHEA:23372]
Member: undecaprenyldiphospho-muramoylpentapeptide beta-N-acetylglucosaminyltransferase (EC 2.4.1.227). Genes: murG (Mlute_01267, A0A399ETM8)
  di-trans,octa-cis-undecaprenyl diphospho-N-acetyl-alpha-D-muramoyl-L-alanyl-D-glutamyl-meso-2,6-diaminopimeloyl-D-alanyl-D-alanine + UDP-N-acetyl-alpha-D-glucosamine = di-trans,octa-cis-undecaprenyl diphospho-[N-acetyl-alpha-D-glucosaminyl-(1->4)]-N-acetyl-alpha-D-muramoyl-L-alanyl-D-glutamyl-meso-2,6-diaminopimeloyl-D-alanyl-D-alanine + UDP + H(+) [RHEA:31227]
Other members. Genes: murE (Mlute_00583, A0A399F1D8)
